MapMan bin: Cell cycle organisation > cytokinesis > endoplasmic reticulum (ER) reorganisation > regulatory E3 ubiquitin protein ligase (LUNAPARK)
Species: Phyllostachys edulis
Database: MapMan bin assignment (PLAZA 5.0)
Identifier: 13.4.5.3
Parent bin: Cell cycle organisation > cytokinesis > endoplasmic reticulum (ER) reorganisation

Genes assigned to this bin (9):
- PH02Gene00344
- PH02Gene21612
- PH02Gene22621
- PH02Gene23116
- PH02Gene24050
- PH02Gene36730
- PH02Gene42609
- PH02Gene47957
- PH02Gene48418
